MapMan bin: External stimuli response > pathogen
Species: Zea mays
Database: MapMan bin assignment (MapMan store resource 537)
Identifier: 26.9
Parent bin: External stimuli response
Child terms with annotated genes: External stimuli response > pathogen > pattern-triggered immunity (PTI) network (27); External stimuli response > pathogen > effector-triggered immunity (ETI) network (19); External stimuli response > pathogen > defense mechanisms (61)

External stimuli response > pathogen > pattern-triggered immunity (PTI) network (27):
- LOC103643525 (serine/threonine-protein kinase PCRK1)
- LOC100382129 (putative protein kinase superfamily protein)
- LOC542016 (somatic embryogenesis receptor-like kinase 2)
- LOC100285589 (uncharacterized LOC100285589)
- LOC100382052 (Somatic embryogenesis receptor kinase 2)
- LOC100279924 (uncharacterized LOC100279924)
- LOC100283091 (uncharacterized LOC100283091)
- LOC100193908 (Protein kinase superfamily protein)
- LOC100279292 (uncharacterized LOC100279292)
- LOC100281614 (lysM receptor-like kinase)
- LOC103641205 (somatic embryogenesis receptor kinase 2-like)
- LOC103645931 (LRR receptor-like serine/threonine-protein kinase FLS2)
- LOC100279284 (uncharacterized LOC100279284)
- LOC103650261 (uncharacterized LOC103650261)
- LOC100192644 (putative serine/threonine-protein kinase)
- LOC542670 (somatic embryogenesis receptor-like kinase 3)
- LOC100279389 (uncharacterized LOC100279389)
- LOC103633392 (probable LRR receptor-like serine/threonine-protein kinase At1g74360)
- LOC100279542 (uncharacterized LOC100279542)
- LOC100280377 (LysM domain-containing GPI-anchored protein 2)
- LOC100273485 (putative protein kinase superfamily protein)
- LOC100280259 (putative protein kinase superfamily protein)
- LOC100384051 (uncharacterized LOC100384051)
- LOC100281460 (serine/threonine-protein kinase NAK)
- LOC542015 (somatic embryogenesis receptor-like kinase 1)
- LOC103627200 (serine/threonine-protein kinase PBS1)
- LOC100274061 (putative protein kinase superfamily protein)

External stimuli response > pathogen > effector-triggered immunity (ETI) network (19):
LOC100193184, LOC100272591, LOC100272668, LOC100275697, LOC100276958, LOC100280214, LOC100281696, LOC100285641, LOC100285658, LOC100286100, LOC100382096, LOC103632020, LOC103633041, LOC103640507, LOC103642184, LOC103645786, LOC103653593, LOC103654608, Zm00001d050270

External stimuli response > pathogen > defense mechanisms (61):
LOC100191323, LOC100191543, LOC100193779, LOC100273204, LOC100277846, LOC100278018, LOC100279301, LOC100279481, LOC100279844, LOC100280078, LOC100280590, LOC100280611, LOC100280744, LOC100280839, LOC100280978, LOC100281160, LOC100281558, LOC100281766, LOC100281986, LOC100282777, LOC100282852, LOC100283012, LOC100283154, LOC100283455, LOC100283462,
LOC100283672, LOC100283880, LOC100284142, LOC100285136, LOC100285744, LOC100285747, LOC100286080, LOC100286296, LOC100286345, LOC100304292, LOC100382095, LOC100382268, LOC103627307, LOC103627807, LOC103627808, LOC103629296, LOC103631795, LOC103634528, LOC103634803, LOC103635090, LOC103636541, LOC103637606, LOC103637607, LOC103639506, LOC103643339,
LOC103646754, LOC103649348, LOC103649824, LOC103653644, LOC542407, LOC542756, Zm00001d028941, Zm00001d033212, Zm00001d047580, Zm00001d047591, Zm00001d047643
